# DNA replication - Allomuricauda ruestringensis
KEGG pathway mrs03030
Organism: Allomuricauda ruestringensis (Prokaryotes > Bacteria > Bacteroidota > Flagellimonas)
Projected from a reference pathway through KEGG orthologs, so not all of it need apply to this organism.
Class: Genetic Information Processing > Replication and repair

A complex network of interacting proteins and enzymes is required for DNA replication. Generally, DNA replication follows a multistep enzymatic pathway. At the DNA replication fork, a DNA helicase (DnaB or MCM complex) precedes the DNA synthetic machinery and unwinds the duplex parental DNA in cooperation with the SSB or RPA. On the leading strand, replication occurs continuously in a 5 to 3 direction, whereas on the lagging strand, DNA replication occurs discontinuously by synthesis and joining of short Okazaki fragments. In prokaryotes, the leading strand replication apparatus consists of a DNA polymerase (pol III core), a sliding clamp (beta), and a clamp loader (gamma delta complex). The DNA primase (DnaG) is needed to form RNA primers. Normally, during replication of the lagging-strand DNA template, an RNA primer is removed either by an RNase H or by the 5 to 3 exonuclease activity of DNA pol I, and the DNA ligase joins the Okazaki fragments. In eukaryotes, three DNA polymerases (alpha, delta, and epsilon) have been identified. DNA primase forms a permanent complex with DNA polymerase alpha. PCNA and RFC function as a clamp and a clamp loader. FEN 1 and RNase H1 remove the RNA from the Okazaki fragments and DNA ligase I joins the DNA.

Genes:
  Murru_0615: DNA-directed DNA polymerase [K02342; EC 2.7.7.7]
  Murru_2201: Exonuclease RNase T and DNA polymerase III [K02342; EC 2.7.7.7]
  Murru_2927: Exonuclease RNase T and DNA polymerase III [K02342; EC 2.7.7.7]
  Murru_3449: DNA polymerase III, epsilon subunit [K02342; EC 2.7.7.7]
  Murru_1714: DNA polymerase III, alpha subunit [K02337; EC 2.7.7.7]
  Murru_2553: DNA polymerase III, alpha subunit [K02337; EC 2.7.7.7]
  Murru_2429: DNA polymerase III, subunits gamma and tau [K02343; EC 2.7.7.7]
  Murru_1340: putative DNA polymerase III subunit delta [K02341; EC 2.7.7.7]
  Murru_3224: DNA polymerase III, delta subunit [K02340; EC 2.7.7.7]
  Murru_2917: DNA polymerase III, beta subunit [K02338; EC 2.7.7.7]
  Murru_2245: replicative DNA helicase [K02314; EC 5.6.2.3]
  Murru_1998: DNA primase [K02316; EC 2.7.7.101]
  Murru_1055: single-strand binding protein [K03111]
  Murru_1633: single-strand binding protein [K03111]
  Murru_2470: single-strand binding protein [K03111]
  Murru_2555: single-strand binding protein [K03111]
  Murru_1210: ribonuclease H-like protein [K03469; EC 3.1.26.4]
  Murru_0766: Ribonuclease H [K03470; EC 3.1.26.4]
  Murru_1837: DNA polymerase I [K02335; EC 2.7.7.7]
  Murru_3471: DNA ligase [K01972; EC 6.5.1.2]
